Choline biosynthesis III

Organism: Citrus clementina
Source: Plant Reactome R-CCL-1119276; GO: choline biosynthetic process (GO:0042425)

Inferred computationally, by protein orthology, from the curated rice pathway; names of forms and residue numbers follow that pathway's proteins.

Part of: Fatty acid and lipid metabolism

Steps in order:

Step 1: phosphoryl-choline+CTP->CDP-choline+diphosphate
Reaction: ChoP + CTP => CDP-Cho + PPi
Takes place in: cytosol
Enzyme or catalyst: Homologues of choline-phosphate cytidylyltransferase, choline-phosphate cytidylyltransferase activity (EC 2.7.7.15)
Where:
  ChoP = phosphocholine
  CDP-Cho = CDP-choline
  Homologues of choline-phosphate cytidylyltransferase = any of LOC18050867, LOC18038943
Follows, from another pathway: Choline biosynthesis I
Followed by: step 2

Step 2: CDP-choline+1,2-diacylglycerol->phosphatidylcholine+CMP
Reaction: DAG + CDP-Cho => PC + CMP
Takes place in: cytosol
Enzyme or catalyst: LOC18045316, diacylglycerol cholinephosphotransferase activity (EC 2.7.8.2)
Where:
  DAG = 1,2-diacyl-sn-glycerol
  PC = 1,2-diacyl-sn-glycero-3-phosphocholine
  CMP = cytidine 5'-monophosphate(2-)
Followed by: step 3

Step 3: phosphatidylcholine+H2O->choline+1,2-diacylglycerol-3-phosphate
Reaction: PC [cytosol] + H2O => PA [cytosol] + Cho [cytosol]
Enzyme or catalyst: phospholipase D [cytosol], D-type glycerophospholipase activity (EC 3.1.4.4)
Where:
  PA = phosphatidate(2-)
  Cho = choline
  phospholipase D = any of Homologues of phospholipase D, LOC18037761, LOC18037791
  Homologues of phospholipase D = any of LOC18043059, LOC18035947

Genes (7): LOC18035947, LOC18037761, LOC18037791, LOC18038943, LOC18043059, LOC18045316, LOC18050867